Organism: Salix purpurea
Source: PlantRegMap
Method: promoter motif matches that lie in conserved elements or pass the FunTFBS conservation filter

Targets with a functional binding site (FunTFBS) (83):
SapurV1A.0003s0010, SapurV1A.0009s0150, SapurV1A.0011s0260, SapurV1A.0023s0610, SapurV1A.0025s0690, SapurV1A.0028s0500, SapurV1A.0049s0120, SapurV1A.0059s0440, SapurV1A.0061s0040, SapurV1A.0064s0360, SapurV1A.0065s0260, SapurV1A.0086s0400, SapurV1A.0101s0040, SapurV1A.0106s0400, SapurV1A.0106s0420, SapurV1A.0107s0360, SapurV1A.0108s0270, SapurV1A.0115s0030, SapurV1A.0130s0130, SapurV1A.0130s0310, SapurV1A.0135s0340, SapurV1A.0139s0330, SapurV1A.0144s0140, SapurV1A.0145s0300, SapurV1A.0153s0140,
SapurV1A.0154s0120, SapurV1A.0187s0390, SapurV1A.0207s0130, SapurV1A.0208s0110, SapurV1A.0220s0080, SapurV1A.0220s0430, SapurV1A.0224s0160, SapurV1A.0235s0100, SapurV1A.0238s0070, SapurV1A.0263s0070, SapurV1A.0263s0240, SapurV1A.0268s0040, SapurV1A.0271s0160, SapurV1A.0274s0250, SapurV1A.0301s0100, SapurV1A.0307s0130, SapurV1A.0309s0270, SapurV1A.0368s0130, SapurV1A.0389s0250, SapurV1A.0432s0010, SapurV1A.0452s0170, SapurV1A.0484s0070, SapurV1A.0491s0110, SapurV1A.0508s0240, SapurV1A.0532s0040,
SapurV1A.0532s0050, SapurV1A.0539s0140, SapurV1A.0550s0130, SapurV1A.0624s0140, SapurV1A.0626s0130, SapurV1A.0634s0020, SapurV1A.0647s0170, SapurV1A.0666s0090, SapurV1A.0672s0030, SapurV1A.0729s0040, SapurV1A.0737s0030, SapurV1A.0747s0130, SapurV1A.0793s0060, SapurV1A.0798s0020, SapurV1A.0831s0100, SapurV1A.0850s0030, SapurV1A.0871s0090, SapurV1A.1080s0040, SapurV1A.1204s0060, SapurV1A.1208s0050, SapurV1A.1301s0060, SapurV1A.1453s0030, SapurV1A.1617s0070, SapurV1A.1656s0020, SapurV1A.1964s0020,
SapurV1A.2182s0020, SapurV1A.2213s0010, SapurV1A.2440s0030, SapurV1A.2729s0010, SapurV1A.2807s0010, SapurV1A.3275s0030, SapurV1A.3793s0010, SapurV1A.3884s0020

Targets with a motif in a conserved element (325):
SapurV1A.0225s0290 SapurV1A.0356s0110 SapurV1A.0252s0130 SapurV1A.0030s0030 SapurV1A.2164s0010 SapurV1A.0042s0260 SapurV1A.0394s0130 SapurV1A.0237s0120 SapurV1A.0437s0080 SapurV1A.0555s0140 SapurV1A.0106s0360 SapurV1A.0302s0300 SapurV1A.0390s0210 SapurV1A.0764s0060 SapurV1A.0265s0080 SapurV1A.1748s0010 SapurV1A.1279s0010 SapurV1A.0068s0530 SapurV1A.0223s0040 SapurV1A.0367s0290 SapurV1A.0967s0030 SapurV1A.0178s0030 SapurV1A.1060s0050 SapurV1A.0207s0010 SapurV1A.0708s0010
SapurV1A.1313s0050 SapurV1A.0014s0770 SapurV1A.2929s0020 SapurV1A.0054s0520 SapurV1A.0003s0940 SapurV1A.0522s0130 SapurV1A.1209s0060 SapurV1A.1622s0020 SapurV1A.0069s0050 SapurV1A.0862s0060 SapurV1A.0003s0950 SapurV1A.2621s0030 SapurV1A.0162s0060 SapurV1A.0456s0260 SapurV1A.3173s0010 SapurV1A.0141s0070 SapurV1A.0016s0740 SapurV1A.1282s0060 SapurV1A.0230s0340 SapurV1A.0052s0860 SapurV1A.1030s0070 SapurV1A.0068s0250 SapurV1A.0603s0040 SapurV1A.0356s0190 SapurV1A.0010s0870
SapurV1A.1418s0070 SapurV1A.1130s0010 SapurV1A.0115s0200 SapurV1A.0167s0080 SapurV1A.2165s0010 SapurV1A.4098s0020 SapurV1A.1910s0010 SapurV1A.0022s0640 SapurV1A.2797s0030 SapurV1A.0194s0060 SapurV1A.0487s0100 SapurV1A.0039s0370 SapurV1A.1113s0050 SapurV1A.0260s0010 SapurV1A.0087s0050 SapurV1A.0038s0500 SapurV1A.1404s0040 SapurV1A.0222s0110 SapurV1A.1606s0020 SapurV1A.0047s0510 SapurV1A.0206s0110 SapurV1A.0463s0070 SapurV1A.3173s0020 SapurV1A.1130s0020 SapurV1A.0019s0690
SapurV1A.0110s0020 SapurV1A.0814s0110 SapurV1A.0168s0040 SapurV1A.0215s0420 SapurV1A.0118s0120 SapurV1A.0766s0160 SapurV1A.0118s0010 SapurV1A.0213s0030 SapurV1A.0320s0070 SapurV1A.0236s0270 SapurV1A.0103s0280 SapurV1A.0076s0430 SapurV1A.4240s0010 SapurV1A.0971s0060 SapurV1A.0635s0170 SapurV1A.0216s0420 SapurV1A.0128s0420 SapurV1A.0662s0070 SapurV1A.0014s0050 SapurV1A.2810s0010 SapurV1A.1328s0070 SapurV1A.2004s0040 SapurV1A.0010s0820 SapurV1A.0472s0180 SapurV1A.0374s0220
SapurV1A.1582s0060 SapurV1A.0661s0010 SapurV1A.3661s0010 SapurV1A.1249s0160 SapurV1A.0371s0370 SapurV1A.0129s0210 SapurV1A.1016s0060 SapurV1A.0534s0230 SapurV1A.0025s0350 SapurV1A.0279s0130 SapurV1A.0054s0600 SapurV1A.0123s0310 SapurV1A.1122s0110 SapurV1A.0502s0250 SapurV1A.0271s0080 SapurV1A.0875s0020 SapurV1A.0203s0170 SapurV1A.0702s0040 SapurV1A.0379s0350 SapurV1A.0711s0040 SapurV1A.0239s0210 SapurV1A.0236s0290 SapurV1A.0068s0360 SapurV1A.0340s0090 SapurV1A.1123s0060
SapurV1A.3903s0020 SapurV1A.0063s0180 SapurV1A.0238s0140 SapurV1A.0044s0480 SapurV1A.0602s0050 SapurV1A.1596s0050 SapurV1A.0352s0120 SapurV1A.0191s0310 SapurV1A.1101s0020 SapurV1A.0662s0030 SapurV1A.0166s0330 SapurV1A.1030s0030 SapurV1A.0023s0870 SapurV1A.0529s0140 SapurV1A.0009s1110 SapurV1A.0039s0360 SapurV1A.1030s0100 SapurV1A.0463s0040 SapurV1A.1670s0030 SapurV1A.0468s0310 SapurV1A.0041s0820 SapurV1A.0004s0980 SapurV1A.0206s0240 SapurV1A.1925s0020 SapurV1A.0658s0060
SapurV1A.0908s0030 SapurV1A.0168s0480 SapurV1A.2420s0020 SapurV1A.0394s0080 SapurV1A.1318s0060 SapurV1A.0418s0060 SapurV1A.0128s0380 SapurV1A.2311s0020 SapurV1A.0842s0010 SapurV1A.0326s0050 SapurV1A.0212s0100 SapurV1A.0008s0940 SapurV1A.0035s0500 SapurV1A.0493s0180 SapurV1A.0836s0010 SapurV1A.0017s0700 SapurV1A.0145s0130 SapurV1A.0084s0500 SapurV1A.0231s0360 SapurV1A.0159s0100 SapurV1A.0449s0220 SapurV1A.0363s0030 SapurV1A.0289s0210 SapurV1A.0652s0060 SapurV1A.0243s0070
SapurV1A.0392s0030 SapurV1A.0408s0090 SapurV1A.0223s0030 SapurV1A.0507s0100 SapurV1A.0960s0010 SapurV1A.0879s0100 SapurV1A.0032s0220 SapurV1A.0708s0150 SapurV1A.2758s0010 SapurV1A.1694s0020 SapurV1A.1170s0090 SapurV1A.0477s0080 SapurV1A.0010s0030 SapurV1A.1887s0040 SapurV1A.2929s0030 SapurV1A.0633s0210 SapurV1A.0042s0600 SapurV1A.2331s0010 SapurV1A.0109s0170 SapurV1A.2137s0020 SapurV1A.0291s0080 SapurV1A.0808s0170 SapurV1A.1925s0010 SapurV1A.0140s0220 SapurV1A.0028s0050
SapurV1A.0925s0070 SapurV1A.1124s0100 SapurV1A.0059s0520 SapurV1A.0002s0250 SapurV1A.0248s0040 SapurV1A.0882s0060 SapurV1A.1898s0010 SapurV1A.0739s0160 SapurV1A.1093s0010 SapurV1A.0960s0090 SapurV1A.0330s0240 SapurV1A.1213s0070 SapurV1A.1531s0030 SapurV1A.0029s0570 SapurV1A.0028s0390 SapurV1A.0003s0720 SapurV1A.0322s0070 SapurV1A.0285s0040 SapurV1A.0218s0450 SapurV1A.0038s0270 SapurV1A.1362s0010 SapurV1A.1038s0090 SapurV1A.0263s0120 SapurV1A.1277s0020 SapurV1A.0239s0370
SapurV1A.2316s0010 SapurV1A.0140s0150 SapurV1A.2595s0030 SapurV1A.0145s0490 SapurV1A.1212s0140 SapurV1A.0249s0070 SapurV1A.0298s0140 SapurV1A.1846s0060 SapurV1A.0214s0100 SapurV1A.0504s0280 SapurV1A.3779s0010 SapurV1A.0083s0150 SapurV1A.0763s0020 SapurV1A.0057s0290 SapurV1A.0130s0210 SapurV1A.2735s0020 SapurV1A.0263s0150 SapurV1A.0116s0260 SapurV1A.0045s0090 SapurV1A.0236s0410 SapurV1A.0324s0260 SapurV1A.0646s0140 SapurV1A.0486s0010 SapurV1A.2969s0010 SapurV1A.1483s0070
SapurV1A.0027s0660 SapurV1A.1494s0020 SapurV1A.0268s0080 SapurV1A.0162s0320 SapurV1A.0593s0210 SapurV1A.0280s0210 SapurV1A.0348s0320 SapurV1A.0461s0030 SapurV1A.0293s0120 SapurV1A.0188s0150 SapurV1A.2066s0020 SapurV1A.0535s0060 SapurV1A.0081s0140 SapurV1A.0161s0130 SapurV1A.0266s0200 SapurV1A.0407s0210 SapurV1A.0004s0630 SapurV1A.0087s0130 SapurV1A.0079s0210 SapurV1A.0083s0020 SapurV1A.0368s0290 SapurV1A.0039s0270 SapurV1A.0216s0430 SapurV1A.0013s0690 SapurV1A.0718s0010
SapurV1A.2993s0030 SapurV1A.3567s0030 SapurV1A.0223s0120 SapurV1A.0218s0140 SapurV1A.0096s0020 SapurV1A.0261s0250 SapurV1A.0690s0200 SapurV1A.1215s0030 SapurV1A.4224s0020 SapurV1A.0122s0440 SapurV1A.2097s0020 SapurV1A.1303s0010 SapurV1A.0001s0930 SapurV1A.0254s0080 SapurV1A.0361s0330 SapurV1A.0220s0490 SapurV1A.0056s0560 SapurV1A.0379s0020 SapurV1A.0549s0130 SapurV1A.0123s0290 SapurV1A.0372s0290 SapurV1A.0014s0490 SapurV1A.1568s0020 SapurV1A.0066s0010 SapurV1A.2009s0010
SapurV1A.0426s0040 SapurV1A.0610s0020 SapurV1A.1412s0040 SapurV1A.0701s0030 SapurV1A.0279s0010 SapurV1A.0288s0070 SapurV1A.0810s0010 SapurV1A.0410s0210 SapurV1A.0089s0570 SapurV1A.2108s0020 SapurV1A.0007s0820 SapurV1A.0119s0340 SapurV1A.1136s0040 SapurV1A.0207s0030 SapurV1A.0035s0510 SapurV1A.3923s0010 SapurV1A.0247s0150 SapurV1A.0128s0190 SapurV1A.3333s0010 SapurV1A.0139s0220 SapurV1A.0152s0190 SapurV1A.0152s0510 SapurV1A.0054s0530 SapurV1A.0309s0180 SapurV1A.0139s0500

Regulon: SapurV1A.0036s1170 targets
